Selenocysteinyl-tRNA(Sec) biosynthesis in Ruegeria faecimaris

Class: Aminoacyl-tRNA biosynthesis. Proteins placed by automatic annotation (unreviewed entries).

Sub-pathway: L-seryl-tRNA(Sec) from L-serine and tRNA(Sec)
Step 1 of 1: serine--tRNA ligase (EC 6.1.1.11). Genes: serS (SAMN06265380_101169, A0A521AJN4)
  tRNA(Ser) + L-serine + ATP = L-seryl-tRNA(Ser) + AMP + diphosphate + H(+) [RHEA:12292]
  tRNA(Sec) + L-serine + ATP = L-seryl-tRNA(Sec) + AMP + diphosphate + H(+) [RHEA:42580]
